Protein biosynthesis > organelle machinery > mitochondrial ribosome
Elaeis guineensis, MapMan bin assignment (PLAZA 5.0)

Identifier: 17.7.1
Parent bin: Protein biosynthesis > organelle machinery
Child terms with annotated genes: Protein biosynthesis > organelle machinery > mitochondrial ribosome > large ribosomal subunit proteome (37); Protein biosynthesis > organelle machinery > mitochondrial ribosome > small ribosomal subunit proteome (16); Protein biosynthesis > organelle machinery > mitochondrial ribosome > mitochondrial ribosome-associated proteins (4)

Protein biosynthesis > organelle machinery > mitochondrial ribosome > large ribosomal subunit proteome (37):
p5.00_sc00010_p0165, p5.00_sc00402_p0006, p5.00_sc00121_p0094, p5.00_sc00061_p0045, p5.00_sc00097_p0056, p5.00_sc00116_p0064, p5.00_sc00006_p0111, p5.00_sc00114_p0013, p5.00_sc00135_p0053, p5.00_sc00217_p0016, p5.00_sc00083_p0047, p5.00_sc00031_p0022, p5.00_sc00031_p0045, p5.00_sc07005_p0001, p5.00_sc00054_p0020, p5.00_sc00121_p0095, p5.00_sc00074_p0057, p5.00_sc00014_p0143, p5.00_sc00038_p0189, p5.00_sc00189_p0007, p5.00_sc11625_p0001, p5.00_sc00041_p0033, p5.00_sc01808_p0001, p5.00_sc00008_p0166, p5.00_sc00166_p0024,
p5.00_sc00043_p0039, p5.00_sc01019_p0004, p5.00_sc00011_p0091, p5.00_sc00042_p0046, p5.00_sc00160_p0007, p5.00_sc00062_p0015, p5.00_sc00188_p0001, p5.00_sc00129_p0009, p5.00_sc00029_p0036, p5.00_sc00048_p0049, p5.00_sc00099_p0140, p5.00_sc00255_p0004

Protein biosynthesis > organelle machinery > mitochondrial ribosome > small ribosomal subunit proteome (16):
p5.00_sc00001_p0842, p5.00_sc00004_p0191, p5.00_sc00005_p0260, p5.00_sc00019_p0126, p5.00_sc00044_p0086, p5.00_sc00050_p0054, p5.00_sc00069_p0070, p5.00_sc00081_p0020, p5.00_sc00081_p0022, p5.00_sc00097_p0045, p5.00_sc00099_p0046, p5.00_sc00115_p0005, p5.00_sc00337_p0004, p5.00_sc00402_p0008, p5.00_sc00402_p0009, p5.00_sc00495_p0008

Protein biosynthesis > organelle machinery > mitochondrial ribosome > mitochondrial ribosome-associated proteins (4):
- p5.00_sc00002_p0108
- p5.00_sc00010_p0038
- p5.00_sc00011_p0038
- p5.00_sc00313_p0007
